Nitrate reduction (assimilation) in Micromonospora yangpuensis

Class: Nitrogen metabolism. Proteins placed by automatic annotation (unreviewed entries).

Member: assimilatory sulfite reductase (ferredoxin) (EC 1.8.7.1). Genes: GA0070617_5140 (A0A1C6VAE5)
  hydrogen sulfide + 6 oxidized [2Fe-2S]-[ferredoxin] + 3 H2O = sulfite + 6 reduced [2Fe-2S]-[ferredoxin] + 7 H(+) [RHEA:23132]
